# Streptomycin biosynthesis - Martelella lutilitoris
KEGG pathway mlut00521
Organism: Martelella lutilitoris (Prokaryotes > Bacteria > Alphaproteobacteria > Martelella)
Genes are placed on KEGG's reference pathway by orthology. The organism may not use every step.
Class: Metabolism > Biosynthesis of other secondary metabolites

[dTDP-L-Rha biosynthesis, Glc-1P => dTDP-L-Rha (module M00793, complete in this genome)]
Step 1: D-Glucose 1-phosphate => dTDP-glucose. dTTP + D-Glucose 1-phosphate <=> Diphosphate + dTDP-glucose (R02328, EC 2.7.7.24). Catalysed by glucose-1-phosphate thymidylyltransferase: rfbA (JET14_19895).
Step 2: dTDP-glucose => dTDP-4-oxo-6-deoxy-D-glucose. dTDP-glucose <=> dTDP-4-oxo-6-deoxy-D-glucose + H2O (R06513, EC 4.2.1.46). Catalysed by dTDP-glucose 4,6-dehydratase: rfbB (JET14_19905).
Step 3: dTDP-4-oxo-6-deoxy-D-glucose <=> dTDP-4-dehydro-beta-L-rhamnose (R06514, EC 5.1.3.13). Catalysed by dTDP-4-dehydrorhamnose 3,5-epimerase: rfbC (JET14_19910).
Step 4: dTDP-4-dehydro-beta-L-rhamnose => dTDP-L-rhamnose. dTDP-L-rhamnose + NADP+ <=> dTDP-4-dehydro-beta-L-rhamnose + NADPH + H+ (R02777, EC 1.1.1.133). Catalysed by dTDP-4-dehydrorhamnose reductase: rfbD (JET14_19900).

[Further reactions]
* D-Glucose 1-phosphate <=> D-Glucose 6-phosphate (R08639, EC 5.4.2.2). Catalysed by phosphoglucomutase: JET14_06770.
* 1D-myo-Inositol 3-phosphate => myo-Inositol. 1D-myo-Inositol 3-phosphate + H2O <=> myo-Inositol + Orthophosphate (R01187, EC 3.1.3.25). Catalysed by myo-inositol-1(or 4)-monophosphatase: JET14_05040, JET14_07800, JET14_16340, JET14_17210.
* myo-Inositol => 2,4,6/3,5-Pentahydroxycyclohexanone. myo-Inositol + NAD+ <=> 2,4,6/3,5-Pentahydroxycyclohexanone + NADH + H+ (R01183, EC 1.1.1.18). Catalysed by myo-inositol 2-dehydrogenase / D-chiro-inositol 1-dehydrogenase: JET14_08025, iolG (JET14_08945).
* D-Glucose => D-Glucose 6-phosphate. ATP + D-Glucose <=> ADP + D-Glucose 6-phosphate (R00299, EC 2.7.1.2). Catalysed by glucokinase: JET14_01265; glucokinase: JET14_16960.

[Modules complete in this genome]
* dTDP-L-Rha biosynthesis, Glc-1P => dTDP-L-Rha (M00793)
